L-proline biosynthesis in Mycobacterium europaeum

Class: Amino-acid biosynthesis. Proteins placed by automatic annotation (unreviewed entries).

Sub-pathway: L-glutamate 5-semialdehyde from L-glutamate
Step 1 of 2: glutamate 5-kinase (EC 2.7.2.11). Genes: proB (BN000_02523, A0A0U1DBE5)
  L-glutamate + ATP = L-glutamyl 5-phosphate + ADP [RHEA:14877]
Step 2 of 2: glutamate-5-semialdehyde dehydrogenase (EC 1.2.1.41). Genes: proA (BN000_02511, A0A0U1DBE6)
  L-glutamate 5-semialdehyde + phosphate + NADP(+) = L-glutamyl 5-phosphate + NADPH + H(+) [RHEA:19541]

Sub-pathway: L-proline from L-glutamate 5-semialdehyde
Step 1 of 1: pyrroline-5-carboxylate reductase (EC 1.5.1.2). Genes: proC (BN000_02105, A0A0U1D8I1)
  L-proline + NADP(+) = (S)-1-pyrroline-5-carboxylate + NADPH + 2 H(+) [RHEA:14109]
  L-proline + NAD(+) = (S)-1-pyrroline-5-carboxylate + NADH + 2 H(+) [RHEA:14105]

Not placed at a step:
Other members. Genes: rocD (BN000_02397, A0A0U1DAK9)
